A KEGG organism pathway
Organism: Rugositalea oryzae (Prokaryotes > Bacteria > Alphaproteobacteria > Rugositalea)
The steps and any description are KEGG's general ones. This genome's genes are matched to them by orthology.

## Reactions
1-Hydroxymethylnaphthalene => 1-Naphthaldehyde. 1-Hydroxymethylnaphthalene + NAD+ <=> 1-Naphthaldehyde + NADH + H+ (R06917, EC 1.1.1.1). Catalysed by S-(hydroxymethyl)glutathione dehydrogenase / alcohol dehydrogenase: RHPLAN_27630, RHPLAN_41100; alcohol dehydrogenase, propanol-preferring: RHPLAN_00540, RHPLAN_08290, RHPLAN_70140.
(2-Naphthyl)methanol => 2-Naphthaldehyde. (2-Naphthyl)methanol + NAD+ <=> 2-Naphthaldehyde + NADH + H+ (R06927, EC 1.1.1.1). Catalysed by S-(hydroxymethyl)glutathione dehydrogenase / alcohol dehydrogenase: RHPLAN_27630, RHPLAN_41100; alcohol dehydrogenase, propanol-preferring: RHPLAN_00540, RHPLAN_08290, RHPLAN_70140.

## Compounds on the reference map, across all species
Catechol; Succinyl-CoA; 2,5-Dihydroxybenzoate; Salicylate; Naphthalene; (2-Naphthyl)methanol; 2,3-Dihydroxytoluene; Naphthalene-1,2-diol; 1-Hydroxy-2-naphthoate; cis-1,2-Dihydronaphthalene-1,2-diol; Salicylaldehyde; trans-o-Hydroxybenzylidenepyruvate; 2-Hydroxychromene-2-carboxylate; 4-Methylcatechol; 1-Methylnaphthalene; cis-1,2-Dihydroxy-1,2-dihydro-8-methylnaphthalene; 1,2-Dihydroxy-8-methylnaphthalene; 2-Hydroxy-8-methylchromene-2-carboxylate; 2-Hydroxy-3-methylbenzalpyruvate; 3-Methylsalicylaldehyde; 3-Methylsalicylate; 1-Hydroxymethylnaphthalene; 1-Naphthaldehyde; 1-Naphthoic acid; cis-1,2-Dihydroxy-1,2-dihydro-8-carboxynaphthalene; 1,2-Dihydroxy-8-carboxynaphthalene; 2-Carboxy-2-hydroxy-8-carboxychromene; 2-Hydroxy-3-carboxybenzalpyruvate; 3-Formylsalicylic acid; 2-Hydroxyisophthalic acid; 2-Methylnaphthalene; 2-Naphthaldehyde; 4-Formylsalicylic acid; 2-Naphthoic acid; cis-1,2-Dihydroxy-1,2-dihydro-7-methylnaphthalene; 4-Methylsalicylate; cis-1,2-Dihydroxy-1,2-dihydro-7-hydroxymethylnaphthalene; 1,2-Dihydroxy-7-hydroxymethylnaphthalene; 2-Hydroxy-7-hydroxymethylchromene-2-carboxylate; 2-Hydroxy-4-hydroxymethylbenzalpyruvate; 4-Hydroxymethylsalicylaldehyde; 4-Hydroxymethylsalicylate; 4-Hydroxymethylcatechol; 5,6,7,8-Tetrahydro-2-naphthoic acid; cis-2-Carboxycyclohexyl-acetic acid; Decahydro-2-naphthoic acid; Tetralin; 2-Naphtylmethylsuccinic acid; Naphthyl-2-methyl-succinyl-CoA; Naphthyl-2-methylene-succinyl-CoA; Naphthyl-2-hydroxymethyl-succinyl CoA; Naphthyl-2-oxomethyl-succinyl-CoA; 2-Naphthoyl-CoA; 1,6-Naphthalenedisulfonic acid; 2,6-Naphthalenedisulfonic acid; 1,2-Dihydroxynaphthalene-6-sulfonate; (Z)-4-(2-Hydroxy-5-sulfonatophenyl)-2-oxo-3-butenoate; 5-Sulfosalicylate; 1-Naphthalenesulfonic acid; 2-Naphthalenesulfonic acid

The pathway described above: Naphthalene degradation - Rugositalea oryzae
KEGG pathway rhz00626
Class: Metabolism > Xenobiotics biodegradation and metabolism

## Related pathways
Tyrosine metabolism; Benzoate degradation; Xylene degradation
